MapMan bin: Photosynthesis > photophosphorylation > chlororespiration > NADH dehydrogenase-like (NDH) complex > assembly and maintenance > assembly factor (CRR7)
Species: Brassica napus
Database: MapMan bin assignment (PLAZA 5.0)
Identifier: 1.1.8.1.6.6
Parent bin: Photosynthesis > photophosphorylation > chlororespiration > NADH dehydrogenase-like (NDH) complex > assembly and maintenance

Genes assigned to this bin (2):
- A04p15530
- C04p49800
